Organism: Lentimicrobium saccharophilum. Proteins placed by automatic annotation (unreviewed entries).

Member: phosphatidylglycerol--prolipoprotein diacylglyceryl transferase (EC 2.5.1.145). Genes: lgt (TBC1_12973, A0A0S7C4N9)
  L-cysteinyl-[prolipoprotein] + a 1,2-diacyl-sn-glycero-3-phospho-(1'-sn-glycerol) = an S-1,2-diacyl-sn-glyceryl-L-cysteinyl-[prolipoprotein] + sn-glycerol 1-phosphate + H(+) [RHEA:56712]

Pathway: lipoprotein biosynthesis (diacylglyceryl transfer) (protein modification) in Lentimicrobium saccharophilum.
